Organism: Shouchella lehensis G1. Proteins placed by automatic annotation (unreviewed entries).

Sub-pathway: sulfite from sulfate
Step 1 of 3: sulfate adenylyltransferase (EC 2.7.7.4). Genes: sat (BleG1_0794, A0A060LTE3)
  sulfate + ATP + H(+) = adenosine 5'-phosphosulfate + diphosphate [RHEA:18133]
Step 2 of 3: adenylyl-sulfate kinase (EC 2.7.1.25). Genes: cysC (BleG1_0795, A0A060LYP0)
  adenosine 5'-phosphosulfate + ATP = 3'-phosphoadenylyl sulfate + ADP + H(+) [RHEA:24152]

Sub-pathway: hydrogen sulfide from sulfite (NADPH route)
Step 1 of 1: assimilatory sulfite reductase (NADPH) (EC 1.8.1.2). Genes: cysI (BleG1_0800, A0A060LYP6)
  hydrogen sulfide + 3 NADP(+) + 3 H2O = sulfite + 3 NADPH + 4 H(+) [RHEA:13801]

Pathway: hydrogen sulfide biosynthesis (sulfur metabolism) in Shouchella lehensis G1.
